Organism: Metschnikowia aff. pulcherrima. Proteins placed by automatic annotation (unreviewed entries).

Sub-pathway: CDP-diacylglycerol from sn-glycerol 3-phosphate
Step 3 of 3: phosphatidate cytidylyltransferase (EC 2.7.7.41). Genes: MPUL0D06100 (METSCH_D06100, A0A4P6XUD9)
  a 1,2-diacyl-sn-glycero-3-phosphate + CTP + H(+) = a CDP-1,2-diacyl-sn-glycerol + diphosphate [RHEA:16229]

Not placed at a step:
Other members. Genes: MPUL0A06940 (METSCH_A06940, A0A4P6XFP0)

Pathway: CDP-diacylglycerol biosynthesis (phospholipid metabolism) in Metschnikowia aff. pulcherrima.
